A KEGG organism pathway
Organism: Pseudomonas wayambapalatensis (Prokaryotes > Bacteria > other Gammaproteobacteria > Pseudomonas)
Genes are placed on KEGG's reference pathway by orthology. The organism may not use every step.

Reaction sequence 1
Step 1: D-Fructose 6-phosphate <=> D-Mannose 6-phosphate. D-Mannose 6-phosphate <=> D-Fructose 6-phosphate (R00772, EC 5.3.1.8). Catalysed by mannose-1-phosphate guanylyltransferase / mannose-6-phosphate isomerase: HU734_005425.
Step 2: D-Mannose 6-phosphate <=> D-Mannose 1-phosphate (R01818, EC 5.4.2.8). Catalysed by phosphomannomutase / phosphoglucomutase: HU734_000315.
Step 3: D-Mannose 1-phosphate => GDP-mannose. GTP + D-Mannose 1-phosphate <=> Diphosphate + GDP-mannose (R00885, EC 2.7.7.13). Catalysed by mannose-1-phosphate guanylyltransferase / mannose-6-phosphate isomerase: HU734_005425.

Further reactions
D-Fructose => D-Fructose 6-phosphate. ATP + D-Fructose <=> ADP + D-Fructose 6-phosphate (R00760, EC 2.7.1.4). Catalysed by fructokinase: HU734_003155.
D-Fructose 1,6-bisphosphate => D-Fructose 6-phosphate. D-Fructose 1,6-bisphosphate + H2O <=> D-Fructose 6-phosphate + Orthophosphate (R00762, EC 3.1.3.11). Catalysed by fructose-1,6-bisphosphatase I: HU734_002715.
D-Fructose 1,6-bisphosphate <=> D-Glyceraldehyde 3-phosphate. D-Fructose 1,6-bisphosphate <=> Glycerone phosphate + D-Glyceraldehyde 3-phosphate (R01068, EC 4.1.2.13). Catalysed by fructose-bisphosphate aldolase, class II: fba (HU734_003135).
D-Glyceraldehyde 3-phosphate <=> Glycerone phosphate (R01015, EC 5.3.1.1). Catalysed by triosephosphate isomerase (TIM): tpiA (HU734_022430).
D-Fructose 1-phosphate <=> Glycerone phosphate + D-Glyceraldehyde (R02568, EC 4.1.2.13). Catalysed by fructose-bisphosphate aldolase, class II: fba.
D-Fructose 1-phosphate => D-Fructose 1,6-bisphosphate. ATP + D-Fructose 1-phosphate <=> ADP + D-Fructose 1,6-bisphosphate (R13203, EC 2.7.1.56). Catalysed by 1-phosphofructokinase: pfkB (HU734_004855).
D-Fructose => D-Fructose 1-phosphate. Protein N(pi)-phospho-L-histidine + D-Fructose <=> Protein histidine + D-Fructose 1-phosphate (R03232, EC 2.7.1.202). Catalysed by fructose PTS system EIIBC or EIIC component: HU734_004860.
GDP-mannose => GDP-D-mannuronate. GDP-mannose + H2O + 2 NAD+ <=> GDP-D-mannuronate + 2 NADH + 2 H+ (R00880, EC 1.1.1.132). Catalysed by GDP-mannose 6-dehydrogenase: HU734_005480.
GDP-D-mannuronate => (beta-D-Mannuronate)n. GDP-D-mannuronate + (beta-D-Mannuronate)n <=> (beta-D-Mannuronate)n + GDP (R08692, EC 2.4.1.33). Catalysed by mannuronan synthase: HU734_005475; mannuronan synthase: HU734_005470.
(beta-D-Mannuronate)n <=> (Alginate)n (R08693, EC 5.1.3.37). Catalysed by mannuronan 5-epimerase: algG (HU734_005455).
(Alginate)n <=> Oligouronide with 4-deoxy-alpha-L-erythro-hex-4-enopyranuronosyl group (R03706, EC 4.2.2.3). Catalysed by poly(beta-D-mannuronate) lyase: HU734_005445.
L-Fuculose 1-phosphate => (S)-Lactaldehyde + Glycerone phosphate. L-Fuculose 1-phosphate <=> Glycerone phosphate + (S)-Lactaldehyde (R02262, EC 4.1.2.17). Catalysed by L-fuculose-phosphate aldolase: HU734_014365.
Mannitol <=> D-Fructose. Mannitol + NAD+ <=> D-Fructose + NADH + H+ (R00868, EC 1.1.1.67). Catalysed by mannitol 2-dehydrogenase: HU734_003165.

This pathway is Fructose and mannose metabolism - Pseudomonas wayambapalatensis.
KEGG pathway pwy00051
Class: Metabolism > Carbohydrate metabolism

Modules complete in this genome
GDP-Man biosynthesis, Fru-6P => GDP-Man (M01000)
